# Fanconi anemia pathway - Penicillium rubens
KEGG pathway pcs03460
Organism: Penicillium rubens (Eukaryotes > Fungi > Ascomycetes > Eurotiomycetes)
Genes are placed on KEGG's reference pathway by orthology. The organism may not use every step.
Class: Genetic Information Processing > Replication and repair

Interactions and regulation (reference wiring, genes placed by orthology):
- Key: -> activation, -| inhibition, => induced expression, =| repressed expression, --- binding, -+- dissociation, ..> indirect effect, -/- lost interaction, ... state change.
- N7525_001362 [TELO2] -> N7525_003599 [ATR]
- the complex of N7525_001539 [BLM] + N7525_000471 [TOP3] --- N7525_007725 [RFA1]/N7525_006375 [RFA2]
- N7525_001954 [FAN1] -> N7525_007149 [MLH1]

Genes:
- N7525_008739: uncharacterized protein [K02350; EC 2.7.7.7]
- N7525_000471: uncharacterized protein [K03165; EC 5.6.2.1]
- N7525_008250: uncharacterized protein [K03509; EC 2.7.7.7]
- N7525_007935: uncharacterized protein [K03511; EC 2.7.7.7]
- N7525_003599: uncharacterized protein [K06640; EC 2.7.11.1]
- N7525_007725: uncharacterized protein [K07466]
- N7525_007149: uncharacterized protein [K08734]
- N7525_000868: uncharacterized protein [K08991; EC 3.1.22.-]
- N7525_006375: uncharacterized protein [K10739]
- N7525_004004: uncharacterized protein [K10848; EC 3.1.-.-]
- N7525_001539: uncharacterized protein [K10901; EC 5.6.2.4]
- N7525_001362: uncharacterized protein [K11137]
- N7525_006439: Histone-fold [K11511]
- N7525_001954: uncharacterized protein [K15363; EC 3.1.21.-, 3.1.4.1]
